brassinosteroid biosynthesis II

Organism: Panicum hallii
Source: PhalliiCyc enzyme list, placed on PMN pathways by enzyme name (computationally predicted pathway/genome database)

Identifier: PWY-2582
Synonyms: brassinosteroid biosynthesis - C-22 oxidation branch
Pathway class: Brassinosteroid Biosynthesis
Part of: superpathway of C28 brassinosteroid biosynthesis
Linked pathways: 6-deoxotyphasterol -> brassinosteroid biosynthesis I
Evidence in the reference record: experimental
References: PMID 10377996, 12376657, 17138693

Summary (from the reference record of this pathway):
Brassinosteroids are steroidal hormones that regulate the growth and development of plants. Brassinosteroids are C27, C28 and C29 steroids depending on their C-24 alkyl substituents. More than 50 free, naturally occurring brassinosteroids have been identified in plants, of which brassinolide (BL) is the most biologically active C28, and together with its C28 congeners, is distributed widely in the plant kingdom [PMID 15012241]. The biosynthesis pathway of brassinolide was initially elucidated using cultured Catharanthus roseus cells. Extensive metabolic studies suggested parallel-branched brassinolide pathways, namely the early and late C-6 oxidation pathways [PMID 14502988]. It has been proposed that the late C-6 oxidation pathway plays a predominant role in the light, whereas the early C-6 oxidation pathway is dominant in the dark (see brassinosteroid biosynthesis I) [PMID 10982435]. Recent studies suggest that there is a crosstalk between these parallel pathways, implying that they are not totally autonomous. The operation of an early C-22 oxidation branch of the brassinosteroid biosynthetic pathway has also been demonstrated [PMID 12376657]. The existence of this alternative biosynthesis branch has been postulated from the study of the Arabidopsis thaliana sax1 and det2 mutants. This novel bypass pathway is composed of C22-hydroxylated compounds. The sax1 phenotype could be rescued by application of synthetic 22α-hydroxy-campest-4-en-3-one and 22α-hydroxy-5α-campestan-3-one. These compounds have since been detected in planta [PMID 12376657, 11489171]. This C22α-hydroxy pathway seems to be active in the dark as, under those conditions, its compounds can also phenotypically restore dwf4 and det2 [PMID 10377996]. The Arabidopsis DWF4 which encodes a CYP90B1 monooxygenase was subsequently cloned. In vitro kinetic analysis showed that the Km value for campesterol was 9 times lower than that for campestanol, and that the catalytic efficiency (Kcat/Km) for campesterol was 325 times higher than that for campestanol [PMID 16460510]. In Arabidopsis seedlings, the concentration of campesterol was found to be 58 times higher than that of campestanol. Taken together it suggests that campesterol is the major substrate of CYP90B1 and that the C-22 hydroxylation branch is the main route of brassinosteroid biosynthesis in plants (at least in Arabidopsis) [PMID 16460510]. Additional shortcuts by C-23 hydroxylation have also been detected recently [PMID 17138693].

Steps:
1. campesterol => campest-4-en-3β-ol (EC 5.3.3.1; RXN-709)
   no enzyme is linked to this step in the database
2. campest-4-en-3β-ol + NAD+ => campest-4-en-3-one + NADH + H+ (EC 1.1.1.357; RXN-710)
   no enzyme is linked to this step in the database
3. H+ + campest-4-en-3-one + dioxygen + NADPH => (22α)-hydroxy-campest-4-en-3-one + H2O + NADP+ (EC 1.14.13; RXN-4231)
   enzyme: campest-4-en-3-one hydroxylase, encoded by Pahal.7G185400, Pahal.9G425000, Pahal.9G542500
4. H+ + campesterol + dioxygen + NADPH => (22α)-hydroxy-campesterol + H2O + NADP+ (EC 1.14.13; RXN-4225)
   enzyme: campesterol,NADPH:oxygen oxidoreductase, encoded by Pahal.7G185400, Pahal.9G425000, Pahal.9G542500
5. (22α)-hydroxy-campesterol + an oxidized electron carrier => (22α)-hydroxy-campest-4-en-3-one + a reduced two electron carrier (EC 1.1.99; RXN-4226)
   no enzyme is linked to this step in the database
6. H+ + (22α)-hydroxy-campest-4-en-3-one + NADPH => (22S,24R)-22-hydroxy-5α-ergostan-3-one + NADP+ (EC 1.3.1; RXN-4229)
   no enzyme is linked to this step in the database
   follows step 3
7. H+ + campest-4-en-3-one + NADPH => (5α)-campestan-3-one + NADP+ (EC 1.3.1; RXN-711)
   no enzyme is linked to this step in the database
   follows step 2
8. H+ + (5α)-campestan-3-one + dioxygen + NADPH => (22S,24R)-22-hydroxy-5α-ergostan-3-one + H2O + NADP+ (EC 1.14.13; RXN-4230)
   no enzyme is linked to this step in the database
9. (22S,24R)-22-hydroxy-5α-ergostan-3-one + a reduced two electron carrier => 6-deoxocathasterone + an oxidized electron carrier (EC 1.1; RXN-4228)
   no enzyme is linked to this step in the database
   follows step 6
10. (5α)-campestan-3-one + a reduced two electron carrier => campestanol + an oxidized electron carrier (EC 1.1; RXN-712)
   no enzyme is linked to this step in the database
   follows step 7
11. H+ + campestanol + dioxygen + NADPH => 6-deoxocathasterone + H2O + NADP+ (EC 1.14.13; RXN-773)
   enzyme: campestanol hydroxylase, encoded by Pahal.7G185400, Pahal.9G425000, Pahal.9G542500
12. 6-deoxocathasterone + dioxygen + a reduced two electron carrier => 6-deoxoteasterone + H2O + an oxidized electron carrier (EC 1.14.99; RXN-774)
   enzyme: 6-deoxocathasterone hydroxylase, encoded by Pahal.8G026200, Pahal.9G430600, Pahal.3G022600
   follows step 9
13. 6-deoxoteasterone + an oxidized electron carrier => 3-dehydro-6-deoxoteasterone + a reduced two electron carrier (EC 1.1; RXN-775)
   no enzyme is linked to this step in the database
14. (22S,24R)-22-hydroxy-5α-ergostan-3-one + dioxygen + NADPH + H+ => 3-dehydro-6-deoxoteasterone + NADP+ + H2O (EC 1.14.13.112; RXN-11101)
   enzyme: (22S)-22-hydroxy-5alpha-campestan-3-one C-23 hydroxylase, encoded by Pahal.3G147100, Pahal.5G509200
   follows step 6
15. H+ + (22α)-hydroxy-campest-4-en-3-one + NADPH + dioxygen => (22R,23R)-22,23-dihydroxy-campest-4-en-3-one + NADP+ + H2O (EC 1.14.13; RXN-11530)
   enzyme: (22S)-22-hydroxy-campest-4-en-3-one C-23 hydroxylase, encoded by Pahal.3G147100, Pahal.5G509200
   follows step 5
16. H+ + (22α)-hydroxy-campesterol + NADPH + dioxygen => (22R,23R)-22,23-dihydroxycampesterol + NADP+ + H2O (EC 1.14.13; RXN-11529)
   enzyme: (22S)-22-hydroxy-campesterol C-23 hydroxylase, encoded by Pahal.3G147100, Pahal.5G509200
   follows step 4
17. (22R,23R)-22,23-dihydroxycampesterol + an oxidized electron carrier => (22R,23R)-22,23-dihydroxy-campest-4-en-3-one + a reduced two electron carrier (EC 1.1.99; RXN-11533)
   no enzyme is linked to this step in the database
18. (22R,23R)-22,23-dihydroxy-campest-4-en-3-one + a reduced two electron carrier => 3-dehydro-6-deoxoteasterone + an oxidized electron carrier (EC 1.1; RXN-11534)
   no enzyme is linked to this step in the database
   follows step 15
19. 3-dehydro-6-deoxoteasterone + a reduced two electron carrier => 6-deoxotyphasterol + an oxidized electron carrier (EC 1.1; RXN-776)
   no enzyme is linked to this step in the database
   follows step 14, 13
20. a reduced two electron carrier + (22S,24R)-22-hydroxy-5α-ergostan-3-one => 3-epi-6-deoxocathasterone + an oxidized electron carrier (EC 1.1.99; RXN-11532)
   no enzyme is linked to this step in the database
   follows step 6
21. H+ + 3-epi-6-deoxocathasterone + NADPH + dioxygen => 6-deoxotyphasterol + NADP+ + H2O (EC 1.14.13; RXN-11531)
   enzyme: 3-epi-6-deoxocathasterone C-23 hydroxylase, encoded by Pahal.3G147100, Pahal.5G509200

Genes (8): Pahal.7G185400, Pahal.9G425000, Pahal.9G542500, Pahal.8G026200, Pahal.9G430600, Pahal.3G022600, Pahal.3G147100, Pahal.5G509200
